# Vesicle trafficking > endocytic trafficking > ESCRT-mediated sorting > ESCRT-III complex > component VPS20

Organism: Chara braunii
Source: MapMan bin assignment (PLAZA 5.0)

Genes assigned to this bin (1):
- CBR_g70720

Identifier: 22.4.1.3.1
Parent bin: Vesicle trafficking > endocytic trafficking > ESCRT-mediated sorting > ESCRT-III complex
